alpha-Linolenic acid metabolism - Francisella uliginis
KEGG pathway frx00592
Organism: Francisella uliginis (Prokaryotes > Bacteria > other Gammaproteobacteria > Francisella)
Derived from the reference map by orthology, which does not show that the pathway is active here.
Class: Metabolism > Lipid metabolism

Reactions
3-Oxo-OPC8-CoA => OPC6-CoA. OPC6-CoA + Acetyl-CoA <=> CoA + 3-Oxo-OPC8-CoA (R07891, EC 2.3.1.16). Catalysed by acetyl-CoA acyltransferase: F7310_02760.
3-Oxo-OPC6-CoA => OPC4-CoA. OPC4-CoA + Acetyl-CoA <=> CoA + 3-Oxo-OPC6-CoA (R07895, EC 2.3.1.16). Catalysed by acetyl-CoA acyltransferase: F7310_02760.
3-Oxo-OPC4-CoA => (+)-7-Isojasmonic acid CoA. (+)-7-Isojasmonic acid CoA + Acetyl-CoA <=> CoA + 3-Oxo-OPC4-CoA (R07899, EC 2.3.1.16). Catalysed by acetyl-CoA acyltransferase: F7310_02760.
